Organism: Homo sapiens
Evidence: text mining, prediction, high-throughput screens or automatic expansion of pathway diagrams; not curated as such by hand

Text-mined or predicted regulation:
1. Transcription factors without a cited paper, each regulates transcription of [this gene product]: CTCF, FOXA1, SOX2 [PAZAR, DoRothEA confidence D]

Target: STARD6
Identifier: P59095
Protein name: StAR-related lipid transfer protein 6